Organism: Homo sapiens

Components:
1. RGPD3 (RanBP2-like and GRIP domain-containing protein 3, UniProt A6NKT7)
2. PPARD (Peroxisome proliferator-activated receptor delta, UniProt Q03181)
3. TRIM32 (E3 ubiquitin-protein ligase TRIM32, UniProt Q13049)

hu.MAP: huMAP3_00650.1
Evidence: machine learning method evidence used in automatic assertion (ECO:0008004)

Complex: Predicted complex PPARD-RGPD3-TRIM32
Complex Portal accession: CPX-17750